Target: SLX9
Organism: Homo sapiens
Evidence: text mining, prediction, high-throughput screens or automatic expansion of pathway diagrams; not curated as such by hand
Identifier: Q9NSI2
Protein name: Ribosome biogenesis protein SLX9 homolog

Text-mined or predicted regulation:
1. Transcription factors without a cited paper, each regulates transcription of SLX9: CEBPA, CTCF, EGR1, ESR1, ETS1, MITF, PRDM14, TFAP2C [PAZAR, DoRothEA confidence D]; GABPA [ENCODE-proximal]; NR2F1, THAP1, ZNF263 [ReMap, DoRothEA confidence D]